MapMan bin: Photosynthesis > photophosphorylation > cytochrome b6/f complex > component PetL/VI
Species: Panicum hallii
Database: MapMan bin assignment (PLAZA 5.0)
Identifier: 1.1.2.6
Parent bin: Photosynthesis > photophosphorylation > cytochrome b6/f complex

Genes assigned to this bin (1):
- Pahal.8G180600
